Path2Models BMID000000142614: Glycolysis / Gluconeogenesis
Organism: Cryptococcus gattii serotype B (strain WM276 / ATCC MYA-4071)
39 reactions and 40 genes.
The model assigns no subsystems; reactions are grouped by the KEGG pathway of their KEGG reaction, so a group may be only a fragment of its pathway. Arrows are two-way because the pipeline did not curate directions.

1. D-fructose-1,6-bisphosphate D-glyceraldehyde-3-phosphate-lyase (glycerone-phosphate-forming) (MNXR2184_i), EC 4.1.2.13
   D-fructofuranose 1,6-bisphosphate(4-) ⇌ D-glyceraldehyde 3-phosphate + glycerone phosphate  (intracellular)
   Genes: CGB_B9420C or CGB_C2690W

2. D-glyceraldehyde-3-phosphate:NAD+ oxidoreductase (phosphorylating) (MNXR2549_i), EC 1.2.1.12, 1.2.1.13, 1.2.1.59
   H(+) + NADH(2-) + 3-phosphonato-D-glyceroyl phosphate(4-) ⇌ D-glyceraldehyde 3-phosphate + NAD(+) + phosphate  (intracellular)
   Genes: CGB_F2310W or CGB_H0710C

3. D-glyceraldehyde-3-phosphate aldose-ketose-isomerase (MNXR5115_i), EC 5.3.1.1
   glycerone phosphate ⇌ D-glyceraldehyde 3-phosphate  (intracellular)
   Genes: CGB_E6580C

4. D-glyceraldehyde-3-phosphate:NADP+ oxidoreductase (phosphorylating) (MNXR2550_i), EC 1.2.1.13, 1.2.1.59
   H(+) + 3-phosphonato-D-glyceroyl phosphate(4-) + NADPH ⇌ NADP(+) + D-glyceraldehyde 3-phosphate + phosphate  (intracellular)
   Genes: CGB_F2310W or CGB_H0710C

5. Acetaldehyde:NADP+ oxidoreductase (MNXR658_i), EC 1.2.1.3, 1.2.1.4, 1.2.1.5
   H2O + NADP(+) + acetaldehyde ⇌ 2 H(+) + acetate + NADPH  (intracellular)
   Genes: CGB_A8240C

6. Acetaldehyde:NAD+ oxidoreductase (MNXR657_i), EC 1.17.1.4, 1.2.1.18, 1.2.1.19, 1.2.1.21, 1.2.1.22, 1.2.1.24, 1.2.1.28, 1.2.1.3, 1.2.1.31, 1.2.1.32, 1.2.1.36, 1.2.1.39, 1.2.1.41, 1.2.1.46, 1.2.1.47, 1.2.1.48, 1.2.1.5, 1.2.1.69, 1.2.1.8, 1.5.1.12
   H2O + acetaldehyde + NAD(+) ⇌ 2 H(+) + NADH(2-) + acetate  (intracellular)
   Genes: CGB_A8240C

7. Acetate:CoA ligase (AMP-forming) (MNXR453_i), EC 6.2.1.1
   diphosphate(3-) + AMP + acetyl-CoA(4-) ⇌ CoA + acetate + ATP  (intracellular)
   Genes: CGB_A9150C

8. Acetate:CoA ligase (ADP-forming) (MNXR9724_i), EC 6.2.1.13
   CoA + acetate + ATP ⇌ acetyl-CoA(4-) + ADP + phosphate  (intracellular)
   Genes: CGB_A9150C

9. acetyl-CoA:enzyme N6-(dihydrolipoyl)lysine S-acetyltransferase (MNXR15075_i), EC 2.3.1.12
   dihydrolipoylprotein + acetyl-CoA(4-) ⇌ CoA + [Dihydrolipoyllysine-residue acetyltransferase] S-acetyldihydrolipoyllysine  (intracellular)
   Genes: CGB_D4870W or CGB_D1420W or CGB_F0390C or CGB_I0650W

10. R03270 (MNXR59470_i), EC 1.2.4.1
   H(+) + [Dihydrolipoyllysine-residue acetyltransferase] S-acetyldihydrolipoyllysine + Thiamine diphosphate ⇌ 2-Hydroxyethyl-ThPP + Enzyme N6-(lipoyl)lysine  (intracellular)
   Genes: CGB_D1420W or CGB_F0390C or CGB_D4870W or CGB_I0650W

11. pyruvate:thiamin diphosphate acetaldehydetransferase (decarboxylating) (MNXR59103_i), EC 1.2.4.1, 2.2.1.6, 4.1.1.1
   H(+) + H(+) + pyruvate + Thiamine diphosphate ⇌ CO(2) + 2-Hydroxyethyl-ThPP  (intracellular)
   Genes: CGB_D1420W or CGB_F0390C or CGB_B2830W or CGB_N2230C or CGB_D4870W or CGB_I0650W

12. ATP:oxaloacetate carboxy-lyase (transphosphorylating;phosphoenolpyruvate-forming) (MNXR4383_i), EC 4.1.1.49
   CO(2) + ADP + phosphoenolpyruvate ⇌ ATP + oxaloacetate  (intracellular)
   Genes: CGB_H4450C

13. GTP:oxaloacetate carboxy-lyase (adding GTP;phosphoenolpyruvate-forming) (MNXR55831_i), EC 4.1.1.32
   H(+) + oxaloacetate + GTP ⇌ CO(2) + GDP(2-) + phosphoenolpyruvate  (intracellular)
   Genes: CGB_H4450C

14. pyruvate:ferredoxin 2-oxidoreductase (CoA-acetylating) (MNXR56605_i), EC 1.2.7.-, 1.2.7.1
   H(+) + CO(2) + reduced ferredoxin + acetyl-CoA(4-) ⇌ CoA + oxidized ferredoxin + pyruvate  (intracellular)
   Genes: CGB_D1420W or CGB_D4870W or CGB_F0390C or CGB_I0650W

15. ATP:pyruvate 2-O-phosphotransferase (MNXR4545_i), EC 2.7.1.40
   pyruvate + ATP ⇌ H(+) + ADP + phosphoenolpyruvate  (intracellular)
   Genes: CGB_C4530W or CGB_D9620W or CGB_E3390C

16. 2-phospho-D-glycerate hydro-lyase (phosphoenolpyruvate-forming) (MNXR1898_i), EC 4.2.1.11
   H2O + phosphoenolpyruvate ⇌ 2-phospho-D-glycerate  (intracellular)
   Genes: CGB_D9780C or CGB_N0010W

17. 2-Phospho-D-glycerate 2,3-phosphomutase (MNXR4195_i), EC 5.4.2.1, 5.4.2.4
   3-phospho-D-glycerate ⇌ 2-phospho-D-glycerate  (intracellular)
   Genes: CGB_F5470C or CGB_K4230W

18. ITP:oxaloacetate carboxy-lyase (adding ITP; phosphoenolpyruvate-forming) (MNXR57656_i), EC 4.1.1.32, 4.1.1.49
   H(+) + CO(2) + phosphoenolpyruvate + IDP ⇌ ITP(3-) + oxaloacetate  (intracellular)
   Genes: CGB_H4450C

19. (S)-Lactate:NAD+ oxidoreductase (MNXR3215_i), EC 1.1.1.27
   H(+) + NADH(2-) + pyruvate ⇌ (S)-lactate + NAD(+)  (intracellular)
   Genes: CGB_D2490W or CGB_D6180C or CGB_L1280W

20. ethanol:NAD+ oxidoreductase (MNXR648_i), EC 1.1.1.1, 1.1.1.6, 1.1.1.71, 1.1.1.78
   H(+) + NADH(2-) + acetaldehyde ⇌ ethanol + NAD(+)  (intracellular)
   Genes: CGB_E0680C or CGB_G6110W or CGB_M2320C

21. Ethanol:NADP+ oxidoreductase (MNXR649_i), EC 1.1.1.1, 1.1.1.184, 1.1.1.191, 1.1.1.2, 1.1.1.21, 1.1.1.215, 1.1.1.263, 1.1.1.265, 1.1.1.283, 1.1.1.71, 1.1.1.72, 1.1.1.79, 1.1.1.91
   H(+) + NADPH + acetaldehyde ⇌ ethanol + NADP(+)  (intracellular)
   Genes: CGB_E0680C or CGB_G6110W or CGB_M2320C

22. ethanol:cytochrome c oxidoreductase (MNXR59803_i), EC 1.1.2.8
   2 H(+) + 2 ferrocytochrome c + acetaldehyde ⇌ 2 ferricytochrome c + ethanol  (intracellular)
   Genes: CGB_E0680C or CGB_G6110W or CGB_M2320C

23. ethanol:cytochrome c oxidoreductase (MNXR61040_i), EC 1.1.2.7
   2 H(+) + 2 a reduced cytochrome cL + acetaldehyde ⇌ ethanol + 2 Cytochrome cL  (intracellular)
   Genes: CGB_E0680C or CGB_G6110W or CGB_M2320C

24. enzyme N6-(dihydrolipoyl)lysine:NAD+ oxidoreductase (MNXR60456_i), EC 1.8.1.4
   H(+) + NADH(2-) + Enzyme N6-(lipoyl)lysine ⇌ dihydrolipoylprotein + NAD(+)  (intracellular)
   Genes: CGB_I0650W or CGB_B5780W or CGB_B6710W or CGB_A3590W or CGB_A4780C or CGB_E3400W or CGB_D1420W or CGB_D4870W or CGB_F0390C

25. ATP:D-fructose-6-phosphate 1-phosphotransferase (MNXR39694_i), EC 2.7.1.11
   H(+) + D-fructofuranose 1,6-bisphosphate(4-) + ADP ⇌ ATP + beta-D-fructofuranose 6-phosphate(2-)  (intracellular)
   Genes: CGB_D8480C or CGB_B0490C

26. D-Fructose-1,6-bisphosphate 1-phosphohydrolase (MNXR39683_i), EC 3.1.3.11
   H2O + D-fructofuranose 1,6-bisphosphate(4-) ⇌ beta-D-fructofuranose 6-phosphate(2-) + phosphate  (intracellular)
   Genes: CGB_B0490C or CGB_D8480C

27. alpha-D-Glucose 6-phosphate ketol-isomerase (MNXR35757_i), EC 5.3.1.9
   beta-D-fructofuranose 6-phosphate(2-) ⇌ alpha-D-glucose 6-phosphate(2-)  (intracellular)
   Genes: CGB_A2080W

28. alpha-D-Glucose 1-phosphate 1,6-phosphomutase (MNXR34277_i), EC 5.4.2.10, 5.4.2.2, 5.4.2.5, 5.4.2.6, 5.4.2.8
   alpha-D-glucose 6-phosphate(2-) ⇌ alpha-D-glucose 1-phosphate(2-)  (intracellular)
   Genes: CGB_N0350C

29. alpha-D-Glucose 6-phosphate ketol-isomerase (MNXR6501_i), EC 5.1.3.15, 5.3.1.9
   alpha-D-glucose 6-phosphate(2-) ⇌ beta-D-glucose 6-phosphate(2-)  (intracellular)
   Genes: CGB_A2080W or CGB_K3180C

30. D-glucose-6-phosphate aldose-ketose-isomerase (MNXR31472_i), EC 5.3.1.9
   beta-D-fructofuranose 6-phosphate(2-) ⇌ beta-D-glucose 6-phosphate(2-)  (intracellular)
   Genes: CGB_A2080W

31. ATP:beta-D-glucose 6-phosphotransferase (MNXR5673_i), EC 2.7.1.1, 2.7.1.2
   H(+) + beta-D-glucose 6-phosphate(2-) + ADP ⇌ beta-D-glucose + ATP  (intracellular)
   Genes: CGB_B4490C or CGB_L1450C

32. Polyphosphate:D-glucose 6-phosphotransferase (MNXR14975_i), EC 2.7.1.63
   beta-D-glucose + an oligophosphate ⇌ an oligophosphate + beta-D-glucose 6-phosphate(2-)  (intracellular)
   Genes: CGB_B4490C or CGB_L1450C

33. Polyphosphate:D-glucose 6-phosphotransferase (MNXR14977_i), EC 2.7.1.63
   an oligophosphate + alpha-D-glucose ⇌ an oligophosphate + alpha-D-glucose 6-phosphate(2-)  (intracellular)
   Genes: CGB_B4490C or CGB_L1450C

34. ATP:alpha-D-glucose 6-phosphotransferase (MNXR14890_i), EC 2.7.1.1, 2.7.1.2
   H(+) + alpha-D-glucose 6-phosphate(2-) + ADP ⇌ ATP + alpha-D-glucose  (intracellular)
   Genes: CGB_B4490C or CGB_L1450C

35. alpha-D-Glucose 6-phosphate phosphohydrolase (MNXR14892_i), EC 3.1.3.9
   H2O + alpha-D-glucose 6-phosphate(2-) ⇌ phosphate + alpha-D-glucose  (intracellular)
   Genes: CGB_B4490C or CGB_L1450C

36. ADP:D-glucose 6-phosphotransferase (MNXR18584_i), EC 2.7.1.147
   H(+) + AMP + alpha-D-glucose 6-phosphate(2-) ⇌ ADP + alpha-D-glucose  (intracellular)
   Genes: CGB_B4490C or CGB_L1450C

37. ADP:D-glucose 6-phosphotransferase (MNXR18585_i), EC 2.7.1.147
   H(+) + AMP + beta-D-glucose 6-phosphate(2-) ⇌ beta-D-glucose + ADP  (intracellular)
   Genes: CGB_B4490C or CGB_L1450C

38. ADP:D-fructose-6-phosphate 1-phosphotransferase (MNXR39702_i), EC 2.7.1.146
   H(+) + AMP + D-fructofuranose 1,6-bisphosphate(4-) ⇌ ADP + beta-D-fructofuranose 6-phosphate(2-)  (intracellular)
   Genes: CGB_B0490C or CGB_D8480C

39. ATP:3-phospho-D-glycerate 1-phosphotransferase (MNXR4189_i), EC 2.7.2.3
   3-phosphonato-D-glyceroyl phosphate(4-) + ADP ⇌ 3-phospho-D-glycerate + ATP  (intracellular)
   Genes: CGB_G3550C

Genes: CGB_B9420C, CGB_C2690W, CGB_A8240C, CGB_E0680C, CGB_G6110W, CGB_M2320C, CGB_D1420W, CGB_F0390C, CGB_B2830W, CGB_N2230C, CGB_D4870W, CGB_I0650W, CGB_C4530W, CGB_D9620W, CGB_E3390C, CGB_D9780C, CGB_N0010W, CGB_F5470C, CGB_K4230W, CGB_F2310W, CGB_H0710C, CGB_E6580C, CGB_D8480C, CGB_B0490C, CGB_A2080W, CGB_N0350C, CGB_B4490C, CGB_L1450C, CGB_K3180C, CGB_B5780W, CGB_B6710W, CGB_A3590W, CGB_A4780C, CGB_E3400W, CGB_G3550C, CGB_H4450C, CGB_A9150C, CGB_D2490W, CGB_D6180C, CGB_L1280W